Chorismate biosynthesis in Parvularcula bermudensis HTCC2503

Class: Metabolic intermediate biosynthesis. Proteins placed by automatic annotation (unreviewed entries).

Sub-pathway: chorismate from D-erythrose 4-phosphate and phosphoenolpyruvate
Step 2 of 7: 3-dehydroquinate synthase (EC 4.2.3.4). Genes: aroB (PB2503_00862, E0TB44)
  7-phospho-2-dehydro-3-deoxy-D-arabino-heptonate = 3-dehydroquinate + phosphate [RHEA:21968]
Step 3 of 7: 3-dehydroquinate dehydratase (EC 4.2.1.10). Genes: aroQ (PB2503_07177, E0TEC6)
  3-dehydroquinate = 3-dehydroshikimate + H2O [RHEA:21096]
Step 4 of 7: shikimate dehydrogenase (NADP(+)) (EC 1.1.1.25). Genes: aroE (PB2503_04377, E0TER7)
  shikimate + NADP(+) = 3-dehydroshikimate + NADPH + H(+) [RHEA:17737]
Step 5 of 7: shikimate kinase (EC 2.7.1.71). Genes: aroK (PB2503_00857, E0TB43)
  shikimate + ATP = 3-phosphoshikimate + ADP + H(+) [RHEA:13121]
Step 6 of 7: 3-phosphoshikimate 1-carboxyvinyltransferase (EC 2.5.1.19). Genes: aroA (PB2503_12959, E0TG58)
  3-phosphoshikimate + phosphoenolpyruvate = 5-O-(1-carboxyvinyl)-3-phosphoshikimate + phosphate [RHEA:21256]
Step 7 of 7: chorismate synthase (EC 4.2.3.5). Genes: aroC (PB2503_12879, E0TG42)
  5-O-(1-carboxyvinyl)-3-phosphoshikimate = chorismate + phosphate [RHEA:21020]
